# Monobactam biosynthesis - Peptoclostridium acidaminophilum
KEGG pathway eac00261
Organism: Peptoclostridium acidaminophilum (Prokaryotes > Bacteria > Clostridia > Peptoclostridium)
Derived from the reference map by orthology, which does not show that the pathway is active here.
Class: Metabolism > Biosynthesis of other secondary metabolites

Monobactams are beta-lactam antibiotics containing a monocyclic beta-lactam nucleus, which is structurally different from penicillin and cephalosporin core structures with another fused ring. This diagram shows biosynthesis of nocardicin A, a naturally occurring monobactam, via the pentapeptide formed by condensation of L-4-hydroxyphenylglycine (L-pHPG), L-arginine and L-serine. Other naturally occurring monobactams are also shown but the biosynthetic pathway is not yet fully characterized. Sulfazecin and other 3-aminomonobactamic acid derivatives are derived from serine or threonine, and tabtoxinine-beta-lactam is a phytotoxin. Aztreonam, a synthetic monobactam originally isolated as SQ 26,180 from Chromobacterium violaceum, is the first clinically used monobactam.

Reactions:
- L-Aspartate => 4-Phospho-L-aspartate. ATP + L-Aspartate <=> ADP + 4-Phospho-L-aspartate (R00480, EC 2.7.2.4). Catalysed by aspartate kinase: lysC (EAL2_c15190), lysC1 (EAL2_c11730), dapG (EAL2_c13140).
- Pyruvate + L-Aspartate 4-semialdehyde => (2S,4S)-4-Hydroxy-2,3,4,5-tetrahydrodipicolinate. L-Aspartate 4-semialdehyde + Pyruvate <=> (2S,4S)-4-Hydroxy-2,3,4,5-tetrahydrodipicolinate + H2O (R10147, EC 4.3.3.7). Catalysed by 4-hydroxy-tetrahydrodipicolinate synthase: dapA (EAL2_c15910).
- (2S,4S)-4-Hydroxy-2,3,4,5-tetrahydrodipicolinate => 2,3,4,5-Tetrahydrodipicolinate. 2,3,4,5-Tetrahydrodipicolinate + NAD+ + H2O <=> (2S,4S)-4-Hydroxy-2,3,4,5-tetrahydrodipicolinate + NADH + H+ (R04198, EC 1.17.1.8). Catalysed by 4-hydroxy-tetrahydrodipicolinate reductase: dapB (EAL2_c15920), EAL2_c21790.
- (2S,4S)-4-Hydroxy-2,3,4,5-tetrahydrodipicolinate => 2,3,4,5-Tetrahydrodipicolinate. 2,3,4,5-Tetrahydrodipicolinate + NADP+ + H2O <=> (2S,4S)-4-Hydroxy-2,3,4,5-tetrahydrodipicolinate + NADPH + H+ (R04199, EC 1.17.1.8). Catalysed by 4-hydroxy-tetrahydrodipicolinate reductase: dapB, EAL2_c21790.

Other genes on the map:
- asd (EAL2_c15900): aspartate-semialdehyde dehydrogenase Asd [K00133; EC 1.2.1.11]
